# Glycolysis / Gluconeogenesis - Saccharophagus degradans
KEGG pathway sde00010
Organism: Saccharophagus degradans (Prokaryotes > Bacteria > other Gammaproteobacteria > Saccharophagus)
The steps and any description are KEGG's general ones. This genome's genes are matched to them by orthology.
Class: Metabolism > Carbohydrate metabolism

Glycolysis (Embden-Meyerhof pathway), glucose => pyruvate (module M00001, complete in this genome)
1. alpha-D-Glucose => alpha-D-Glucose 6-phosphate. ATP + alpha-D-Glucose <=> ADP + alpha-D-Glucose 6-phosphate (R01786, EC 2.7.1.2). Catalysed by glucokinase: Sde_1018.
2. alpha-D-Glucose 6-phosphate <=> D-Fructose 6-phosphate (R13199, EC 5.3.1.9). Catalysed by glucose-6-phosphate isomerase: Sde_1006.
3. D-Fructose 6-phosphate => D-Fructose 1,6-bisphosphate. ATP + D-Fructose 6-phosphate <=> ADP + D-Fructose 1,6-bisphosphate (R00756, EC 2.7.1.11). Catalysed by ATP-dependent phosphofructokinase / diphosphate-dependent phosphofructokinase: Sde_0935.
4. D-Fructose 1,6-bisphosphate <=> Glycerone phosphate + D-Glyceraldehyde 3-phosphate (R01068, EC 4.1.2.13). Catalysed by fructose-bisphosphate aldolase, class II: Sde_1277, Sde_3279.
5. Glycerone phosphate <=> D-Glyceraldehyde 3-phosphate. D-Glyceraldehyde 3-phosphate <=> Glycerone phosphate (R01015, EC 5.3.1.1). Catalysed by triosephosphate isomerase (TIM): Sde_3277, Sde_0693, Sde_2717.
6. D-Glyceraldehyde 3-phosphate <=> 3-Phospho-D-glyceroyl phosphate. D-Glyceraldehyde 3-phosphate + Orthophosphate + NAD+ <=> 3-Phospho-D-glyceroyl phosphate + NADH + H+ (R01061, EC 1.2.1.12). Catalysed by glyceraldehyde 3-phosphate dehydrogenase (phosphorylating): Sde_1379.
7. 3-Phospho-D-glyceroyl phosphate <=> 3-Phospho-D-glycerate. ATP + 3-Phospho-D-glycerate <=> ADP + 3-Phospho-D-glyceroyl phosphate (R01512, EC 2.7.2.3). Catalysed by phosphoglycerate kinase: Sde_0473.
8. 3-Phospho-D-glycerate <=> 2-Phospho-D-glycerate. 2-Phospho-D-glycerate <=> 3-Phospho-D-glycerate (R01518, EC 5.4.2.11, 5.4.2.12). Catalysed by 2,3-bisphosphoglycerate-dependent phosphoglycerate mutase: Sde_2062; 2,3-bisphosphoglycerate-independent phosphoglycerate mutase: Sde_0494.
9. 2-Phospho-D-glycerate <=> Phosphoenolpyruvate. 2-Phospho-D-glycerate <=> Phosphoenolpyruvate + H2O (R00658, EC 4.2.1.11). Catalysed by enolase 1/2/3: Sde_1245.
10. Phosphoenolpyruvate => Pyruvate. ATP + Pyruvate <=> ADP + Phosphoenolpyruvate (R00200, EC 2.7.1.40). Catalysed by pyruvate kinase: Sde_1308.

Gluconeogenesis, oxaloacetate => fructose-6P (module M00003, complete in this genome)
1. Oxaloacetate => Phosphoenolpyruvate. ATP + Oxaloacetate <=> ADP + Phosphoenolpyruvate + CO2 (R00341, EC 4.1.1.49). Catalysed by phosphoenolpyruvate carboxykinase (ATP): Sde_0992.
2. Phosphoenolpyruvate <=> 2-Phospho-D-glycerate. Reaction R00658 (Sde_1245), as in step 9 of module M00001.
3. 2-Phospho-D-glycerate <=> 3-Phospho-D-glycerate. Reaction R01518 (Sde_2062, Sde_0494), as in step 8 of module M00001.
4. 3-Phospho-D-glycerate <=> 3-Phospho-D-glyceroyl phosphate. Reaction R01512 (Sde_0473), as in step 7 of module M00001.
5. 3-Phospho-D-glyceroyl phosphate <=> D-Glyceraldehyde 3-phosphate. Reaction R01061 (Sde_1379), as in step 6 of module M00001.
6. D-Glyceraldehyde 3-phosphate <=> Glycerone phosphate. Reaction R01015 (Sde_3277, Sde_0693, Sde_2717), as in step 5 of module M00001.
7. Glycerone phosphate + D-Glyceraldehyde 3-phosphate <=> D-Fructose 1,6-bisphosphate. Reaction R01068 (Sde_1277, Sde_3279), as in step 4 of module M00001.
8. D-Fructose 1,6-bisphosphate => D-Fructose 6-phosphate. D-Fructose 1,6-bisphosphate + H2O <=> D-Fructose 6-phosphate + Orthophosphate (R00762, EC 3.1.3.11). Catalysed by fructose-1,6-bisphosphatase I: Sde_1278; fructose-1,6-bisphosphatase III: Sde_3278.

Pyruvate oxidation, pyruvate => acetyl-CoA (module M00307, complete in this genome)
1. Pyruvate + Thiamin diphosphate => 2-(alpha-Hydroxyethyl)thiamine diphosphate. Pyruvate + Thiamin diphosphate <=> 2-(alpha-Hydroxyethyl)thiamine diphosphate + CO2 (R00014, EC 1.2.4.1). Catalysed by pyruvate dehydrogenase E1 component: Sde_2573.
2. 2-(alpha-Hydroxyethyl)thiamine diphosphate + Enzyme N6-(lipoyl)lysine <=> [Dihydrolipoyllysine-residue acetyltransferase] S-acetyldihydrolipoyllysine + Thiamin diphosphate (R03270, EC 1.2.4.1). Catalysed by pyruvate dehydrogenase E1 component: Sde_2573.
3. [Dihydrolipoyllysine-residue acetyltransferase] S-acetyldihydrolipoyllysine <=> Acetyl-CoA + Enzyme N6-(dihydrolipoyl)lysine. Acetyl-CoA + Enzyme N6-(dihydrolipoyl)lysine <=> CoA + [Dihydrolipoyllysine-residue acetyltransferase] S-acetyldihydrolipoyllysine (R02569, EC 2.3.1.12). Catalysed by pyruvate dehydrogenase E2 component (dihydrolipoyllysine-residue acetyltransferase): Sde_2572.
Alternative to steps 1-3: Pyruvate => Acetyl-CoA. Pyruvate + CoA + NAD+ <=> Acetyl-CoA + CO2 + NADH + H+ (R00209, EC 1.2.1.104). Catalysed by pyruvate dehydrogenase E1 component: Sde_2573; dihydrolipoyl dehydrogenase: Sde_2104; pyruvate dehydrogenase E2 component (dihydrolipoyllysine-residue acetyltransferase): Sde_2572.
4. Enzyme N6-(dihydrolipoyl)lysine <=> Enzyme N6-(lipoyl)lysine. Enzyme N6-(dihydrolipoyl)lysine + NAD+ <=> Enzyme N6-(lipoyl)lysine + NADH + H+ (R07618, EC 1.8.1.4). Catalysed by dihydrolipoyl dehydrogenase: Sde_2104.

Further reactions
alpha-D-Glucose <=> beta-D-Glucose (R01602, EC 5.1.3.3). Catalysed by aldose 1-epimerase: Sde_1187, Sde_0788.
beta-D-Glucose => beta-D-Glucose 6-phosphate. ATP + beta-D-Glucose <=> ADP + beta-D-Glucose 6-phosphate (R01600, EC 2.7.1.2). Catalysed by glucokinase: Sde_1018.
alpha-D-Glucose 6-phosphate <=> beta-D-Glucose 6-phosphate (R02739, EC 5.1.3.15, 5.3.1.9). Catalysed by glucose-6-phosphate 1-epimerase: Sde_1468; glucose-6-phosphate isomerase: Sde_1006.
alpha-D-Glucose 6-phosphate <=> beta-D-Fructose 6-phosphate (R02740, EC 5.3.1.9). Catalysed by glucose-6-phosphate isomerase: Sde_1006.
D-Fructose 6-phosphate <=> D-Fructose 1,6-bisphosphate. Diphosphate + D-Fructose 6-phosphate <=> Orthophosphate + D-Fructose 1,6-bisphosphate (R00764, EC 2.7.1.90). Catalysed by ATP-dependent phosphofructokinase / diphosphate-dependent phosphofructokinase: Sde_0935.
Pyruvate <=> Phosphoenolpyruvate. ATP + Pyruvate + H2O <=> AMP + Phosphoenolpyruvate + Orthophosphate (R00199, EC 2.7.9.2). Catalysed by pyruvate, water dikinase: Sde_3872.
Acetate => Acetyl-CoA. ATP + Acetate + CoA <=> AMP + Diphosphate + Acetyl-CoA (R00235, EC 6.2.1.1). Catalysed by acetyl-CoA synthetase: Sde_1067.
Ethanol <=> Acetaldehyde. Ethanol + NADP+ <=> Acetaldehyde + NADPH + H+ (R00746, EC 1.1.1.2). Catalysed by alcohol/geraniol dehydrogenase (NADP+): Sde_3956.
Ethanol <=> Acetaldehyde. Ethanol + NAD+ <=> Acetaldehyde + NADH + H+ (R00754, EC 1.1.1.1). Catalysed by S-(hydroxymethyl)glutathione dehydrogenase / alcohol dehydrogenase: Sde_0052.
D-Glucose 1-phosphate => alpha-D-Glucose. D-Glucose 1-phosphate + H2O <=> alpha-D-Glucose + Orthophosphate (R00947, EC 3.1.3.10). Catalysed by glucose-1-phosphatase: Sde_2037.
D-Glucose 1-phosphate <=> alpha-D-Glucose 6-phosphate (R00959, EC 5.4.2.2). Catalysed by phosphoglucomutase: Sde_1254; phosphomannomutase / phosphoglucomutase: Sde_3676.

Modules complete in this genome
Glycolysis, core module involving three-carbon compounds (M00002)
Gluconeogenesis, oxaloacetate => fructose-6P (M00003)
Glycolysis (Embden-Meyerhof pathway), glucose => pyruvate (M00001)
Pyruvate oxidation, pyruvate => acetyl-CoA (M00307)
